Inflammatory mediator regulation of TRP channels - Capra hircus (goat)
KEGG pathway chx04750
Organism: Capra hircus (goat) (Eukaryotes > Animals > Mammals > Artiodactyla)
The steps and any description are KEGG's general ones. This genome's genes are matched to them by orthology.
Class: Organismal Systems > Sensory system

The TRP channels that exhibit a unique response to temperature have been given the name thermo-TRPs. Among all thermo- TRP channels, TRPV1-4, TRPM8, and TRPA1 are expressed in subsets of nociceptive dorsal root ganglion (DRG) neuron cell bodies including their peripheral and central projections. These channels can be modulated indirectly by inflammatory mediators such as PGE2, bradykinin, ATP, NGF, and proinflammatory cytokines that are generated during tissue injury. While the noxious heat receptor TRPV1 is sensitized (that is, their excitability can be increased) by post-translational modifications upon activation of G-protein coupled receptors (GPCRs) or tyrosine kinase receptors, the receptors for inflammatory mediators, the same action appears to mainly desensitize TRPM8, the main somatic innocuous cold sensor. This aforementioned sensitization could allow the receptor to become active at body temperature, so it not only contributes toward thermal hypersensitivity but also is possibly a substrate for ongoing persistent pain.

Interactions and regulation (reference wiring, genes placed by orthology)
Prostaglandin E2 activates PTGER2/PTGER4.
PTGER2/PTGER4 activates 102188874 [GNAS]/108633189 [GNAS].
102188874 [GNAS]/108633189 [GNAS] activates ADCY1 group (ADCY1, ADCY2, ADCY3, ADCY4, ADCY5, ADCY6, ADCY7, ADCY8, ADCY9).
ADCY1 group activates 3',5'-Cyclic AMP.
3',5'-Cyclic AMP activates PRKACB/PRKACA.
PRKACB/PRKACA activates TRPV1 by phosphorylation.
PRKACB/PRKACA indirectly activates TRPV4.
PRKACB/PRKACA indirectly inhibits TRPM8.
Serotonin activates HTR2B/HTR2A/HTR2C.
HTR2B/HTR2A/HTR2C activates 102189950 [GNAQ].
102189950 [GNAQ] activates PLA2G4A group (PLA2G4A, PLA2G4E, PLA2G4D, PLA2G4F, PLA2G6, 102175216 [PLA2G4]) and PLCB2 group (PLCB2, PLCB4, PLCB1, PLCB3).
PLA2G4A group activates Arachidonate.
PLCB2 group activates D-myo-Inositol 1,4,5-trisphosphate and Diacylglycerol.
D-myo-Inositol 1,4,5-trisphosphate activates ITPR1/ITPR2/ITPR3.
Diacylglycerol activates PRKCE.
PRKCE activates PPP1CB/PPP1CC/PPP1CA and TRPV1.
PRKCE activates TRPA1 by phosphorylation.
PPP1CB/PPP1CC/PPP1CA inhibits TRPM8 by dephosphorylation.
KNG1 activates BDKRB1/BDKRB2.
BDKRB1/BDKRB2 activates 102189950 [GNAQ].
PLA2G4A group activates Arachidonate/(5Z,7E,9E,14Z,17Z)-Icosapentaenoate and Lysophospholipid.
Arachidonate/(5Z,7E,9E,14Z,17Z)-Icosapentaenoate inhibits TRPM8.
Lysophospholipid activates TRPM8.
5,6-EET/8,9-EET activates TRPV4.
F2RL1 activates 102189950 [GNAQ].
Diacylglycerol activates PRKCA group (PRKCA, PRKCB, PRKCG, PRKCD, PRKCE, PRKCH, PRKCQ).
PRKCA group activates TRPV4 by phosphorylation.
Histamine activates HRH1.
HRH1 activates 102189950 [GNAQ].
ATP activates P2RY2.
P2RY2 activates 102189950 [GNAQ].
Calcium cation activates PRKCE and TRPA1.
12(S)-HPETE activates TRPV1.
H+ activates TRPV1 and ASIC1 group (ASIC1, ASIC2, ASIC3, ASIC4, ASIC5).
Calcium cation activates TRPV1 and CALM3 group (CALM3, CALML4, CALM2, CALM1, CALML6, 102175311 [CALM], 106502751 [CALM]).
CALM3 group activates CAMK2D group (CAMK2D, CAMK2B, CAMK2A, CAMK2G).
CAMK2D group activates TRPV1 by phosphorylation.
Capsaicin activates TRPV1.
12(S)-HPETE/15(S)-HPETE/5(S)-HETE activates TRPV1.
Phorbol activates TRPV4.
IL1B activates IL1R1/IL1RAP.
IL1R1/IL1RAP indirectly activates MAP2K3/MAP2K6.
MAP2K3/MAP2K6 activates MAPK13 group (MAPK13, MAPK12, MAPK11, MAPK14, MAPK8, MAPK9, MAPK10).
MAPK13 group indirectly activates TRPV1.
Resiniferatoxin activates TRPV1.
N-Arachidonyldopamine activates TRPV1.
Anandamide activates TRPV1.
Ethanol activates TRPV1.
IGF1 activates TRPV2.
(-)-Menthol activates TRPM8.
Icilin activates TRPM8.
1,8-Cineole activates TRPM8.
Cinnamaldehyde activates TRPA1.
Allyl isothiocyanate activates TRPA1.
Allicin activates TRPA1.
NGF activates NTRK1.
NTRK1 activates PLCG1/PLCG2 and PIK3CA group (PIK3CA, PIK3CD, PIK3CB, PIK3R2, PIK3R3, PIK3R1).
PIK3CA group activates PRKCD.
PRKCD activates SRC.
SRC activates TRPV1 by phosphorylation.
TRPV1 indirectly activates TRPV1.
PLCG1/PLCG2 activates Diacylglycerol and D-myo-Inositol 1,4,5-trisphosphate.
PRKCE activates TRPV1 by phosphorylation.
(+)-Camphor/(-)-Camphor activates TRPV3.
2-Aminoethyl diphenylborinate activates TRPV3.
Icilin activates TRPA1.

Genes
102178853: arachidonate 12-lipoxygenase, epidermal-type isoform X1 [K00458; EC 1.13.11.31]
ALOX12 (102187263): arachidonate 12-lipoxygenase, 12S-type isoform X1 [K00458; EC 1.13.11.31]
PIK3CA (102168391): phosphatidylinositol 4,5-bisphosphate 3-kinase catalytic subunit alpha isoform [K00922; EC 2.7.1.153]
PIK3CD (102177551): phosphatidylinositol 4,5-bisphosphate 3-kinase catalytic subunit delta isoform isoform X1 [K00922; EC 2.7.1.153]
PIK3CB (102185042): phosphatidylinositol 4,5-bisphosphate 3-kinase catalytic subunit beta isoform [K00922; EC 2.7.1.153]
PLCG1 (102181878): 1-phosphatidylinositol 4,5-bisphosphate phosphodiesterase gamma-1 isoform X1 [K01116; EC 3.1.4.11]
CALM3 (102169697): calmodulin [K02183]
CALML4 (102171428): calmodulin-like protein 4 isoform X1 [K02183]
CALM2 (102172164): calmodulin isoform X1 [K02183]
102175311: calmodulin [K02183]
CALM1 (102185007): calmodulin [K02183]
CALML6 (102187248): LOW QUALITY PROTEIN: calmodulin-like protein 6 [K02183]
106502751: calmodulin-like protein 3 [K02183]
NGF (100862660): beta-nerve growth factor precursor [K02582]
PIK3R2 (102170135): phosphatidylinositol 3-kinase regulatory subunit beta isoform X1 [K02649]
PIK3R3 (102179343): phosphatidylinositol 3-kinase regulatory subunit gamma [K02649]
PIK3R1 (102188710): phosphatidylinositol 3-kinase regulatory subunit alpha isoform X1 [K02649]
PRKCA (102180890): protein kinase C alpha type [K02677; EC 2.7.11.13]
NTRK1 (102172584): high affinity nerve growth factor receptor isoform X1 [K03176; EC 2.7.10.1]
KNG1 (102174978): kininogen-1 isoform X1 [K03898]
BDKRB1 (108633196): B1 bradykinin receptor [K03915]
BDKRB2 (102187899): B2 bradykinin receptor [K03916]
HRH1 (108633284): histamine H1 receptor [K04149]
HTR2B (102178674): 5-hydroxytryptamine receptor 2B [K04157]
HTR2A (102182605): 5-hydroxytryptamine receptor 2A [K04157]
HTR2C (102188025): 5-hydroxytryptamine receptor 2C [K04157]
F2RL1 (102187771): coagulation factor II (thrombin) receptor-like 1 [K04234]
PTGER2 (102181502): prostaglandin E receptor 2 [K04259]
PTGER4 (102188631): prostaglandin E2 receptor EP4 subtype [K04261]
P2RY2 (102180611): P2Y purinoceptor 2 [K04269]
PRKACB (102168790): cAMP-dependent protein kinase catalytic subunit beta isoform X1 [K04345; EC 2.7.11.11]
PRKACA (102173379): cAMP-dependent protein kinase catalytic subunit alpha [K04345; EC 2.7.11.11]
IL1R1 (102187231): interleukin-1 receptor type 1 [K04386]
MAP2K3 (102173967): dual specificity mitogen-activated protein kinase kinase 3 [K04432; EC 2.7.12.2]
MAP2K6 (102169516): dual specificity mitogen-activated protein kinase kinase 6 isoform X1 [K04433; EC 2.7.12.2]
MAPK8 (100861087): mitogen-activated protein kinase 8 isoform X1 [K04440; EC 2.7.11.24]
MAPK9 (102170408): mitogen-activated protein kinase 9 isoform X1 [K04440; EC 2.7.11.24]
MAPK10 (102182774): mitogen-activated protein kinase 10 isoform X1 [K04440; EC 2.7.11.24]
MAPK13 (100860996): mitogen-activated protein kinase 13 [K04441; EC 2.7.11.24]
MAPK12 (102180926): mitogen-activated protein kinase 12 isoform X1 [K04441; EC 2.7.11.24]
MAPK11 (102184510): mitogen-activated protein kinase 11 isoform X1 [K04441; EC 2.7.11.24]
MAPK14 (102189174): mitogen-activated protein kinase 14 isoform X1 [K04441; EC 2.7.11.24]
CAMK2D (102175934): calcium/calmodulin-dependent protein kinase type II subunit delta isoform X1 [K04515; EC 2.7.11.17]
CAMK2B (102176762): calcium/calmodulin-dependent protein kinase type II subunit beta isoform X1 [K04515; EC 2.7.11.17]
CAMK2A (102185084): calcium/calmodulin-dependent protein kinase type II subunit alpha isoform X1 [K04515; EC 2.7.11.17]
CAMK2G (102185715): calcium/calmodulin-dependent protein kinase type II subunit gamma isoform X1 [K04515; EC 2.7.11.17]
IL1B (100860816): interleukin-1 beta [K04519]
102188874: guanine nucleotide-binding protein G(s) subunit alpha [K04632]
108633189: guanine nucleotide-binding protein G(s) subunit alpha [K04632]
102189950: guanine nucleotide-binding protein G(q) subunit alpha [K04634]
IL1RAP (102188711): interleukin-1 receptor accessory protein isoform X1 [K04723]
ASIC2 (102176638): acid-sensing ion channel 2 [K04828]
ASIC1 (102189279): acid-sensing ion channel 1 [K04829]
ASIC3 (102186183): acid-sensing ion channel 3 [K04830]
ASIC4 (102181445): acid-sensing ion channel 4 [K04831]
ASIC5 (102169120): acid-sensing ion channel 5 [K04832]
ITPR1 (102188092): inositol 1,4,5-trisphosphate receptor type 1 isoform X1 [K04958]
ITPR2 (102170858): inositol 1,4,5-trisphosphate receptor type 2 [K04959]
ITPR3 (102184768): inositol 1,4,5-trisphosphate receptor type 3 [K04960]
TRPV2 (102187347): transient receptor potential cation channel subfamily V member 2 [K04971]
TRPV3 (102179236): transient receptor potential cation channel subfamily V member 3 [K04972]
TRPV4 (102181145): transient receptor potential cation channel subfamily V member 4 [K04973]
TRPM8 (102191013): transient receptor potential cation channel subfamily M member 8 [K04983]
TRPA1 (102170065): transient receptor potential cation channel subfamily A member 1 [K04984]
TRPV1 (102186514): transient receptor potential cation channel subfamily V member 1 [K05222]
IGF1 (100860838): insulin-like growth factor I precursor [K05459]
SRC (102182890): proto-oncogene tyrosine-protein kinase Src isoform X1 [K05704; EC 2.7.10.2]
PLCB2 (102169966): 1-phosphatidylinositol 4,5-bisphosphate phosphodiesterase beta-2 isoform X1 [K05858; EC 3.1.4.11]
PLCB4 (102180505): 1-phosphatidylinositol 4,5-bisphosphate phosphodiesterase beta-4 isoform X1 [K05858; EC 3.1.4.11]
PLCB1 (102188148): 1-phosphatidylinositol 4,5-bisphosphate phosphodiesterase beta-1 isoform X1 [K05858; EC 3.1.4.11]
PLCB3 (102189653): 1-phosphatidylinositol 4,5-bisphosphate phosphodiesterase beta-3 [K05858; EC 3.1.4.11]
PLCG2 (102180337): 1-phosphatidylinositol 4,5-bisphosphate phosphodiesterase gamma-2 [K05859; EC 3.1.4.11]
PRKCD (102171471): protein kinase C delta type isoform X1 [K06068; EC 2.7.11.13]
PPP1CB (102170985): serine/threonine-protein phosphatase PP1-beta catalytic subunit [K06269; EC 3.1.3.16]
PPP1CC (102181064): serine/threonine-protein phosphatase PP1-gamma catalytic subunit [K06269; EC 3.1.3.16]
PPP1CA (102181571): serine/threonine-protein phosphatase PP1-alpha catalytic subunit [K06269; EC 3.1.3.16]
CYP2C89 (100861186): LOW QUALITY PROTEIN: cytochrome P450 2C31 [K07413; EC 1.14.14.1]
CYP2C81 (102169851): cytochrome P450 2C31 [K07413; EC 1.14.14.1]
102180722: LOW QUALITY PROTEIN: cytochrome P450 2C23 [K07413; EC 1.14.14.1]
CYP2C87 (102185708): cytochrome P450 2C19 isoform X1 [K07413; EC 1.14.14.1]
CYP2C90 (102185739): cytochrome P450 2C18 [K07413; EC 1.14.14.1]
CYP2C88 (102188304): cytochrome P450 2C9 isoform X1 [K07413; EC 1.14.14.1]
CYP2C320 (106503891): cytochrome P450 2C31 [K07413; EC 1.14.14.1]
CYP2C82 (108633308): cytochrome P450 2C31-like [K07413; EC 1.14.14.1]
CYP2J29 (102184867): cytochrome P450 2J2 [K07418; EC 1.14.14.1, 1.14.14.73, 1.14.14.74, 1.14.14.75]
CYP2J28 (102190572): LOW QUALITY PROTEIN: cytochrome P450 2J2 [K07418; EC 1.14.14.1, 1.14.14.73, 1.14.14.74, 1.14.14.75]
CYP2J26 (102190840): cytochrome P450 2J2 [K07418; EC 1.14.14.1, 1.14.14.73, 1.14.14.74, 1.14.14.75]
CYP2J30 (102191099): LOW QUALITY PROTEIN: cytochrome P450 2J2 [K07418; EC 1.14.14.1, 1.14.14.73, 1.14.14.74, 1.14.14.75]
102168409: LOW QUALITY PROTEIN: taurochenodeoxycholic 6 alpha-hydroxylase [K07425; EC 1.14.14.80]
102172683: cytochrome P450 4A11-like [K07425; EC 1.14.14.80]
102174619: cytochrome P450 4A10 [K07425; EC 1.14.14.80]
102178903: cytochrome P450 4A11 [K07425; EC 1.14.14.80]
CYP4A41 (102181495): taurochenodeoxycholic 6 alpha-hydroxylase-like isoform X1 [K07425; EC 1.14.14.80]
108633240: LOW QUALITY PROTEIN: cytochrome P450 4A11-like [K07425; EC 1.14.14.80]
ADCY1 (102180724): adenylate cyclase type 1 isoform X1 [K08041; EC 4.6.1.1]
ADCY2 (102171922): adenylate cyclase type 2 [K08042; EC 4.6.1.1]
ADCY3 (102169019): adenylate cyclase type 3 [K08043; EC 4.6.1.1]
ADCY4 (102185469): adenylate cyclase type 4 isoform X1 [K08044; EC 4.6.1.1]
ADCY5 (102189798): adenylate cyclase type 5 [K08045; EC 4.6.1.1]
ADCY6 (102169557): adenylate cyclase type 6 [K08046; EC 4.6.1.1]
ADCY7 (102185858): adenylate cyclase type 7 isoform X1 [K08047; EC 4.6.1.1]
ADCY8 (102184919): adenylate cyclase type 8 isoform X1 [K08048; EC 4.6.1.1]
ADCY9 (102188104): adenylate cyclase type 9 [K08049; EC 4.6.1.1]
102175216: cytosolic phospholipase A2 beta isoform X1 [K16342; EC 3.1.1.4]
PLA2G4A (102178930): cytosolic phospholipase A2 isoform X1 [K16342; EC 3.1.1.4]
PLA2G4E (102187595): cytosolic phospholipase A2 epsilon isoform X1 [K16342; EC 3.1.1.4]
PLA2G4D (102187867): cytosolic phospholipase A2 delta [K16342; EC 3.1.1.4]
PLA2G4F (102188141): cytosolic phospholipase A2 zeta isoform X1 [K16342; EC 3.1.1.4]
PLA2G6 (102182111): 85/88 kDa calcium-independent phospholipase A2 isoform X1 [K16343; EC 3.1.1.4]
PRKCE (102169016): protein kinase C epsilon type isoform X1 [K18050; EC 2.7.11.13]
PRKCH (102174214): protein kinase C eta type isoform X1 [K18051; EC 2.7.11.13]
PRKCQ (102170884): protein kinase C theta type [K18052; EC 2.7.11.13]
PRKCB (102172114): protein kinase C beta type isoform X2 [K19662; EC 2.7.11.13]
PRKCG (102175984): protein kinase C gamma type [K19663; EC 2.7.11.13]
